Pathway: Valine, leucine and isoleucine biosynthesis - Giardia lamblia
KEGG pathway gla00290
Organism: Giardia lamblia (Eukaryotes > Protists > Metamonada > Diplomonads)
Genes are placed on KEGG's reference pathway by orthology. The organism may not use every step.
Only part of this genome's gene assignments is listed here.
Class: Metabolism > Amino acid metabolism

Reactions:
3-Methyl-2-oxobutanoic acid => L-Valine. L-Valine + 2-Oxoglutarate <=> 3-Methyl-2-oxobutanoic acid + L-Glutamate (R01214, EC 2.6.1.42). Catalysed by branched-chain amino acid aminotransferase: GL50803_006184.
(S)-3-Methyl-2-oxopentanoic acid => L-Isoleucine. L-Isoleucine + 2-Oxoglutarate <=> (S)-3-Methyl-2-oxopentanoic acid + L-Glutamate (R02199, EC 2.6.1.42). Catalysed by branched-chain amino acid aminotransferase: GL50803_006184.
L-Threonine => 2-Oxobutanoate. L-Threonine <=> 2-Oxobutanoate + Ammonia (R00996, EC 4.3.1.19). Catalysed by threonine dehydratase: GL50803_0012108.
L-Leucine <=> 4-Methyl-2-oxopentanoate. L-Leucine + 2-Oxoglutarate <=> 4-Methyl-2-oxopentanoate + L-Glutamate (R01090, EC 2.6.1.42). Catalysed by branched-chain amino acid aminotransferase: GL50803_006184.
